Pseudomonas fluorescens PICF7
=============================

Carbohydrate-active enzymes of this genome, by CAZy family (locus or protein name [GenBank protein]).
Taxonomy ID: 1334632
Lineage: cellular organisms; Bacteria; Pseudomonadati; Pseudomonadota; Gammaproteobacteria; Pseudomonadales; Pseudomonadaceae; Pseudomonas; Pseudomonas fluorescens group; Pseudomonas fluorescens
Glycoside Hydrolases (GH) in 35 proteins; GlycosylTransferases (GT) in 47 proteins; Polysaccharide Lyases (PL) in 2 proteins; Carbohydrate Esterases (CE) in 5 proteins; Carbohydrate-Binding Modules (CBM) in 7 proteins

GH3 (2): PFLUOLIPICF7_01355 [AJZ92309.1]; PFLUOLIPICF7_00580 [AJZ92171.1]
GH13 (5): PFLUOLIPICF7_22080 [AJZ95879.1]; PFLUOLIPICF7_22365 [AJZ95918.1]; PFLUOLIPICF7_13420 [AJZ94482.1]; PFLUOLIPICF7_24600 [AJZ96209.1]; PFLUOLIPICF7_24595 [AJZ96208.1]
GH15 (1): PFLUOLIPICF7_27175 [AJZ96637.1]
GH17 (1): PFLUOLIPICF7_28010 [AJZ96779.1]
GH17+GT2 (1): PFLUOLIPICF7_02075 [AJZ92439.1]
GH19 (2): PFLUOLIPICF7_02430 [AJZ92504.1]; PFLUOLIPICF7_19320 [AJZ95430.1]
GH23 (4): PFLUOLIPICF7_13440 [AJZ94486.1]; PFLUOLIPICF7_00650 [AJZ92183.1]; PFLUOLIPICF7_00025 [AJZ92078.1]; PFLUOLIPICF7_15615 [AJZ94867.1]
GH23+CBM50+CBM50 (1): PFLUOLIPICF7_25175 [AJZ96318.1]
GH39 (1): PFLUOLIPICF7_27250 [AJZ96652.1]
GH50 (1): PFLUOLIPICF7_01675 [AJZ92369.1]
GH73 (1): PFLUOLIPICF7_16470 [AJZ95012.1]
GH77 (1): PFLUOLIPICF7_22085 [AJZ95880.1]
GH102 (1): PFLUOLIPICF7_10310 [AJZ93916.1]
GH103 (2): PFLUOLIPICF7_11795 [AJZ94193.1]; PFLUOLIPICF7_11760 [AJZ94186.1]
GH166+CE21 (1): PFLUOLIPICF7_06820 [AJZ93287.1]
GH186 (2): PFLUOLIPICF7_02320 (MdoD) [AJZ92484.1]; PFLUOLIPICF7_06450 [AJZ93220.1]
GHnc (4): PFLUOLIPICF7_26740 [AJZ96567.1]; PFLUOLIPICF7_21045 [AJZ95719.1]; PFLUOLIPICF7_15125 [AJZ94781.1]; PFLUOLIPICF7_11765 [AJZ94187.1]
GT2 (14): PFLUOLIPICF7_15890 [AJZ94914.1]; PFLUOLIPICF7_00170 [AJZ92105.1]; PFLUOLIPICF7_03395 [AJZ92663.1]; PFLUOLIPICF7_06150 [AJZ93162.1]; PFLUOLIPICF7_27230 [AJZ96648.1]; PFLUOLIPICF7_22875 [AJZ96009.1]; PFLUOLIPICF7_23630 [AJZ96095.1]; PFLUOLIPICF7_07460 [AJZ93382.1]; PFLUOLIPICF7_05945 [AJZ93123.1]; PFLUOLIPICF7_15940 [AJZ94918.1]; PFLUOLIPICF7_22255 [AJZ95903.1]; PFLUOLIPICF7_22050 [AJZ95873.1]; PFLUOLIPICF7_00180 [AJZ96874.1]; PFLUOLIPICF7_06445 [AJZ93219.1]
GT2+GT2+GTnc (1): PFLUOLIPICF7_16230 [AJZ94971.1]
GT4 (8): PFLUOLIPICF7_06000 [AJZ93134.1]; PFLUOLIPICF7_06795 [AJZ93282.1]; PFLUOLIPICF7_12950 [AJZ94398.1]; PFLUOLIPICF7_00200 [AJZ92109.1]; PFLUOLIPICF7_27245 [AJZ96651.1]; PFLUOLIPICF7_05950 [AJZ93124.1]; PFLUOLIPICF7_27260 [AJZ96654.1]; PFLUOLIPICF7_27255 [AJZ96653.1]
GT5 (1): PFLUOLIPICF7_22095 [AJZ95882.1]
GT9 (2): PFLUOLIPICF7_06005 [AJZ93135.1]; PFLUOLIPICF7_06010 [AJZ93136.1]
GT19 (1): PFLUOLIPICF7_01960 [AJZ92416.1]
GT28 (1): PFLUOLIPICF7_03595 [AJZ92700.1]
GT30 (1): PFLUOLIPICF7_05895 [AJZ93113.1]
GT35 (1): PFLUOLIPICF7_06565 [AJZ93243.1]
GT51 (5): PFLUOLIPICF7_09995 [AJZ93857.1]; PFLUOLIPICF7_08365 [AJZ97030.1]; PFLUOLIPICF7_06285 [AJZ93187.1]; PFLUOLIPICF7_05225 [AJZ96980.1]; PFLUOLIPICF7_12625 [AJZ94341.1]
GT83 (2): PFLUOLIPICF7_18560 [AJZ95315.1]; PFLUOLIPICF7_22860 [AJZ96006.1]
GT104 (1): PFLUOLIPICF7_28385 [AJZ96853.1]
GT119 (2): PFLUOLIPICF7_03600 [AJZ92701.1]; PFLUOLIPICF7_11755 [AJZ94185.1]
GT121 (1): PFLUOLIPICF7_05940 [AJZ93122.1]
GTnc (4): PFLUOLIPICF7_24665 [AJZ96221.1]; PFLUOLIPICF7_00185 [AJZ96875.1]; PFLUOLIPICF7_15905 [AJZ97134.1]; PFLUOLIPICF7_15910 [AJZ97135.1]
PL5 (1): PFLUOLIPICF7_03425 (AlgL) [AJZ92669.1]
PL7 (1): PFLUOLIPICF7_10375 [AJZ93928.1]
CE4 (1): PFLUOLIPICF7_16920 [AJZ95099.1]
CE4+GH153 (1): PFLUOLIPICF7_07465 (PgaB) [AJZ93383.1]
CE9 (1): PFLUOLIPICF7_13480 [AJZ94493.1]
CE11 (1): PFLUOLIPICF7_03565 (LpxC) [AJZ92694.1]
CBM48+GH13 (3): PFLUOLIPICF7_24590 [AJZ96207.1]; PFLUOLIPICF7_22090 [AJZ95881.1]; PFLUOLIPICF7_22070 [AJZ95877.1]
CBM50 (3): PFLUOLIPICF7_01875 [AJZ92399.1]; PFLUOLIPICF7_06930 [AJZ93305.1]; PFLUOLIPICF7_05765 [AJZ93087.1]